Iron-sulfur cluster biosynthesis in Kingella denitrificans ATCC 33394

Class: Cofactor biosynthesis. Proteins placed by automatic annotation (unreviewed entries).

Member: cysteine desulfurase (EC 2.8.1.7). Genes: iscS (HMPREF9098_1034, F0EYV0)
  (sulfur carrier)-H + L-cysteine = (sulfur carrier)-SH + L-alanine [RHEA:43892]
